Organism: Gossypium lobatum. Proteins placed by automatic annotation (unreviewed entries).

Member: peptidylprolyl isomerase (EC 5.2.1.8). Genes: Golob_007627 (A0A7J8MD24)
  [protein]-peptidylproline (omega=180) = [protein]-peptidylproline (omega=0) [RHEA:16237]
Other members. Genes: Golob_018855 (A0A7J8L5U5), Golob_019018 (A0A7J8L608), Golob_019116 (A0A7J8L6B0), Golob_019186 (A0A7J8L6N9), Golob_019491 (A0A7J8L7E9), Golob_019520 (A0A7J8L7N0), Golob_019504 (A0A7J8L7S5), Golob_019591 (A0A7J8L7U9), Golob_019640 (A0A7J8L816), Golob_019661 (A0A7J8L885), Golob_019878 (A0A7J8L8N6), Golob_019933 (A0A7J8L8U7), Golob_020166 (A0A7J8L9H7), Golob_020207 (A0A7J8L9M2), Golob_020271 (A0A7J8L9X0), Golob_020304 (A0A7J8LA68), Golob_020397 (A0A7J8LA92), Golob_020431 (A0A7J8LAE6), Golob_020598 (A0A7J8LAU8), Golob_020744 (A0A7J8LBC6), Golob_020691 (A0A7J8LBK3), Golob_021025 (A0A7J8LC76), Golob_021257 (A0A7J8LD05), Golob_021295 (A0A7J8LD22), Golob_021337 (A0A7J8LD55), Golob_021287 (A0A7J8LDD9), Golob_021326 (A0A7J8LDI0), Golob_021426 (A0A7J8LDJ0), Golob_021636 (A0A7J8LE75), Golob_021632 (A0A7J8LE95), Golob_021719 (A0A7J8LEE0), Golob_021810 (A0A7J8LEP1), Golob_021848 (A0A7J8LES6), Golob_021996 (A0A7J8LF81), Golob_021952 (A0A7J8LF92), Golob_022122 (A0A7J8LFL4), Golob_022216 (A0A7J8LFV8), Golob_022360 (A0A7J8LGB1), Golob_022426 (A0A7J8LGI4), Golob_022497 (A0A7J8LGQ7), Golob_022532 (A0A7J8LGT1), Golob_022554 (A0A7J8LH03), Golob_022555 (A0A7J8LH15), Golob_022621 (A0A7J8LH34), Golob_022674 (A0A7J8LH91), Golob_022688 (A0A7J8LHA6), Golob_022951 (A0A7J8LIL9), Golob_023404 (A0A7J8LJI6), Golob_023440 (A0A7J8LJN4), Golob_023545 (A0A7J8LJZ1), Golob_023570 (A0A7J8LK24), Golob_023552 (A0A7J8LK40), Golob_023613 (A0A7J8LK59), Golob_023620 (A0A7J8LK78), Golob_012497 (A0A7J8LLI1), Golob_012473 (A0A7J8LLJ9), Golob_012570 (A0A7J8LLW5), Golob_012734 (A0A7J8LM98), Golob_012821 (A0A7J8LML7), Golob_013130 (A0A7J8LNI2), Golob_013031 (A0A7J8LNK6), Golob_013420 (A0A7J8LPD7), Golob_013419 (A0A7J8LPE4), Golob_013781 (A0A7J8LQI8), Golob_013776 (A0A7J8LQK8), Golob_013853 (A0A7J8LQQ0), Golob_013912 (A0A7J8LQV1), Golob_013916 (A0A7J8LQW4), Golob_013981 (A0A7J8LR33), Golob_014148 (A0A7J8LRL6), Golob_014251 (A0A7J8LRX0), Golob_025456 (A0A7J8LS30), Golob_025499 (A0A7J8LSG5), Golob_025656 (A0A7J8LSR1), Golob_025742 (A0A7J8LSX8), Golob_025887 (A0A7J8LTF3), Golob_026022 (A0A7J8LTU3), Golob_025955 (A0A7J8LTU5), Golob_026149 (A0A7J8LUA4), Golob_026483 (A0A7J8LV87), Golob_026598 (A0A7J8LVQ8), Golob_026710 (A0A7J8LW04), Golob_026818 (A0A7J8LWD1), Golob_026892 (A0A7J8LWJ0), Golob_026916 (A0A7J8LWQ1), Golob_026988 (A0A7J8LX04), Golob_027001 (A0A7J8LX52), Golob_027049 (A0A7J8LXA3), Golob_027235 (A0A7J8LXL6), Golob_027081 (A0A7J8LXL9), Golob_014365 (A0A7J8LXU6), Golob_014400 (A0A7J8LXZ6), Golob_014956 (A0A7J8LZN0), Golob_014915 (A0A7J8LZQ7), Golob_015025 (A0A7J8LZV4), Golob_015098 (A0A7J8M028), Golob_015097 (A0A7J8M0A3), Golob_015175 (A0A7J8M0B8), Golob_015134 (A0A7J8M0E5), Golob_015136 (A0A7J8M0S3), Golob_015352 (A0A7J8M0T5), Golob_015353 (A0A7J8M0U8), Golob_015317 (A0A7J8M0X6), Golob_015533 (A0A7J8M1E3), Golob_015714 (A0A7J8M1V4), Golob_015723 (A0A7J8M1W3), Golob_015781 (A0A7J8M224), Golob_016085 (A0A7J8M313), Golob_016272 (A0A7J8M3M8), Golob_016344 (A0A7J8M3T3), Golob_016403 (A0A7J8M425), Golob_016455 (A0A7J8M4D4), Golob_016689 (A0A7J8M5C7), Golob_016924 (A0A7J8M5N7), Golob_016961 (A0A7J8M5S3), Golob_016839 (A0A7J8M5V1), Golob_017149 (A0A7J8M686), Golob_017130 (A0A7J8M6A7), Golob_016987 (A0A7J8M6B9), Golob_017176 (A0A7J8M6F8), Golob_017213 (A0A7J8M6H2), Golob_017259 (A0A7J8M6P4), Golob_017318 (A0A7J8M6R5), Golob_017495 (A0A7J8M7C6), Golob_017545 (A0A7J8M7H0), Golob_017646 (A0A7J8M7U3), Golob_017773 (A0A7J8M860), Golob_017798 (A0A7J8M888), Golob_017982 (A0A7J8M8U3), Golob_018073 (A0A7J8M969), Golob_018049 (A0A7J8M9E9), Golob_018663 (A0A7J8MAW1), Golob_018598 (A0A7J8MB37), Golob_018659 (A0A7J8MB52), Golob_007114 (A0A7J8MBB5), Golob_007154 (A0A7J8MBQ8), Golob_007284 (A0A7J8MBX2), Golob_007283 (A0A7J8MC99), Golob_007285 (A0A7J8MCD9), Golob_007598 (A0A7J8MCX2), Golob_007633 (A0A7J8MD02), Golob_007621 (A0A7J8MD30), Golob_007523 (A0A7J8MD63), Golob_007605 (A0A7J8MDG0), Golob_007677 (A0A7J8MDI7), Golob_007942 (A0A7J8MDZ3), Golob_007920 (A0A7J8ME87), Golob_008099 (A0A7J8MEE3), Golob_008135 (A0A7J8MEJ8), Golob_008268 (A0A7J8MEY8), Golob_008313 (A0A7J8MF38), Golob_008540 (A0A7J8MFS6), Golob_008694 (A0A7J8MG76), Golob_008688 (A0A7J8MG82), Golob_008592 (A0A7J8MGA7), Golob_008926 (A0A7J8MGW9), Golob_008816 (A0A7J8MGX4), Golob_008886 (A0A7J8MH01), Golob_008856 (A0A7J8MH17), Golob_009188 (A0A7J8MI00), Golob_009208 (A0A7J8MI19), Golob_009167 (A0A7J8MI20), Golob_009433 (A0A7J8MIS2), Golob_009688 (A0A7J8MJ72), Golob_009636 (A0A7J8MJD6), Golob_009786 (A0A7J8MJH4), Golob_009844 (A0A7J8MJN7), Golob_009955 (A0A7J8MK01), Golob_009894 (A0A7J8MK37), Golob_010316 (A0A7J8ML14), Golob_010322 (A0A7J8ML47), Golob_010321 (A0A7J8MLD6), Golob_010317 (A0A7J8MLG3), Golob_010335 (A0A7J8MLL7), Golob_010517 (A0A7J8MM40), Golob_010726 (A0A7J8MMB0), Golob_010911 (A0A7J8MMU0), Golob_011205 (A0A7J8MNR1), Golob_011254 (A0A7J8MNW3), Golob_011337 (A0A7J8MP65), Golob_011589 (A0A7J8MQ82), Golob_011721 (A0A7J8MQE4), Golob_011838 (A0A7J8MQT5), Golob_011880 (A0A7J8MR94), Golob_011878 (A0A7J8MRC3), Golob_012031 (A0A7J8MRD1), Golob_012219 (A0A7J8MRY7), Golob_005068 (A0A7J8MSD5), Golob_005209 (A0A7J8MSF7), Golob_005610 (A0A7J8MU06), Golob_005701 (A0A7J8MUC6), Golob_005830 (A0A7J8MUD5), Golob_005892 (A0A7J8MUV3), Golob_006214 (A0A7J8MVT3), Golob_006494 (A0A7J8MWE5), Golob_006764 (A0A7J8MX58), Golob_006802 (A0A7J8MXI7), Golob_003250 (A0A7J8MXV2), Golob_003302 (A0A7J8MY45), Golob_003243 (A0A7J8MY52), Golob_003367 (A0A7J8MY64), Golob_003456 (A0A7J8MYL6), Golob_003483 (A0A7J8MYQ7), Golob_003651 (A0A7J8MYY4), Golob_003800 (A0A7J8MZN0), Golob_003904 (A0A7J8MZZ5), Golob_003945 (A0A7J8N027), Golob_003911 (A0A7J8N061), Golob_004017 (A0A7J8N0B0), Golob_004643 (A0A7J8N225), Golob_004679 (A0A7J8N259), Golob_004650 (A0A7J8N2B7), Golob_004802 (A0A7J8N2H5), Golob_004793 (A0A7J8N2Q0), Golob_004883 (A0A7J8N331), Golob_004932 (A0A7J8N384), Golob_005040 (A0A7J8N387), Golob_001981 (A0A7J8N3L8), Golob_005034 (A0A7J8N3P8), Golob_002073 (A0A7J8N3X4), Golob_002085 (A0A7J8N4E2), Golob_002577 (A0A7J8N5V5), Golob_002792 (A0A7J8N658), Golob_002891 (A0A7J8N6D4), Golob_002896 (A0A7J8N6T9), Golob_000166 (A0A7J8N792), Golob_000247 (A0A7J8N7F4), Golob_000141 (A0A7J8N7G9), Golob_000266 (A0A7J8N7S9), Golob_000708 (A0A7J8N962), Golob_000862 (A0A7J8N9Q9), Golob_001404 (A0A7J8NBE8), Golob_001788 (A0A7J8NC71), Golob_001855 (A0A7J8NCD2), Golob_001805 (A0A7J8NCF3), Golob_001762 (A0A7J8NCI3), Golob_007008 (A0A7J8NCR2), Golob_000080 (A0A7J8NDF3), Golob_025167 (A0A7J8NDI0), Golob_024408 (A0A7J8NDK5), Golob_025265 (A0A7J8NEI7), Golob_023933 (A0A7J8NF33), Golob_024298 (A0A7J8NFR7), Golob_024778 (A0A7J8NFS2), Golob_027268 (A0A7J8NFU1), Golob_023941 (A0A7J8NG41), Golob_025188 (A0A7J8NGK6), Golob_024519 (A0A7J8NGR5), Golob_024385 (A0A7J8NHL8), Golob_025071 (A0A7J8NI18), Golob_025159 (A0A7J8NID5), Golob_027534 (A0A7J8NKH0), Golob_024256 (A0A7J8NLI9)

Pathway: protein ubiquitination (protein modification) in Gossypium lobatum.
